Pathway: Fatty acid degradation - Stenella coeruleoalba (striped dolphin)
KEGG pathway scoo00071
Organism: Stenella coeruleoalba (striped dolphin)
Projected from a reference pathway through KEGG orthologs, so not all of it need apply to this organism.
Only part of this genome's gene assignments is listed here.
Class: Metabolism > Lipid metabolism

beta-Oxidation (module M00087, complete in this genome):
1) Palmitoyl-CoA => trans-Hexadec-2-enoyl-CoA. Palmitoyl-CoA + FAD <=> trans-Hexadec-2-enoyl-CoA + FADH2 (R01279, EC 1.3.3.6, 1.3.8.7, 1.3.8.9). Catalysed by acyl-CoA oxidase: ACOX1 (307177338), ACOX3 (307185605); acyl-CoA dehydrogenase: ACADM (307177225); very long chain acyl-CoA dehydrogenase: ACADVL (307177880).
2) trans-Hexadec-2-enoyl-CoA <=> (S)-3-Hydroxyhexadecanoyl-CoA. (S)-3-Hydroxyhexadecanoyl-CoA <=> trans-Hexadec-2-enoyl-CoA + H2O (R04738, EC 4.2.1.17). Catalysed by enoyl-CoA hydratase: ECHS1 (307174967); enoyl-CoA hydratase / 3-hydroxyacyl-CoA dehydrogenase / 3,2-trans-enoyl-CoA isomerase: EHHADH (307186570); enoyl-CoA hydratase / long-chain 3-hydroxyacyl-CoA dehydrogenase: HADHA (307195789).
3) (S)-3-Hydroxyhexadecanoyl-CoA <=> 3-Oxopalmitoyl-CoA. (S)-3-Hydroxyhexadecanoyl-CoA + NAD+ <=> 3-Oxopalmitoyl-CoA + NADH + H+ (R04737, EC 1.1.1.211, 1.1.1.35). Catalysed by enoyl-CoA hydratase / 3-hydroxyacyl-CoA dehydrogenase / 3,2-trans-enoyl-CoA isomerase: EHHADH; enoyl-CoA hydratase / long-chain 3-hydroxyacyl-CoA dehydrogenase: HADHA.
4) 3-Oxopalmitoyl-CoA <=> Tetradecanoyl-CoA + Acetyl-CoA. Tetradecanoyl-CoA + Acetyl-CoA <=> CoA + 3-Oxopalmitoyl-CoA (R03991, EC 2.3.1.16). Catalysed by acetyl-CoA acyltransferase 2: ACAA2 (307196804).
5) Tetradecanoyl-CoA => trans-Tetradec-2-enoyl-CoA. Tetradecanoyl-CoA + FAD <=> trans-Tetradec-2-enoyl-CoA + FADH2 (R03990, EC 1.3.3.6, 1.3.8.7, 1.3.8.9). Catalysed by acyl-CoA oxidase: ACOX1, ACOX3; acyl-CoA dehydrogenase: ACADM; very long chain acyl-CoA dehydrogenase: ACADVL.
6) trans-Tetradec-2-enoyl-CoA <=> (S)-3-Hydroxytetradecanoyl-CoA. (S)-3-Hydroxytetradecanoyl-CoA <=> trans-Tetradec-2-enoyl-CoA + H2O (R04740, EC 4.2.1.17). Catalysed by enoyl-CoA hydratase: ECHS1; enoyl-CoA hydratase / 3-hydroxyacyl-CoA dehydrogenase / 3,2-trans-enoyl-CoA isomerase: EHHADH; enoyl-CoA hydratase / long-chain 3-hydroxyacyl-CoA dehydrogenase: HADHA.
7) (S)-3-Hydroxytetradecanoyl-CoA <=> 3-Oxotetradecanoyl-CoA. (S)-3-Hydroxytetradecanoyl-CoA + NAD+ <=> 3-Oxotetradecanoyl-CoA + NADH (R04739, EC 1.1.1.211, 1.1.1.35). Catalysed by enoyl-CoA hydratase / 3-hydroxyacyl-CoA dehydrogenase / 3,2-trans-enoyl-CoA isomerase: EHHADH; enoyl-CoA hydratase / long-chain 3-hydroxyacyl-CoA dehydrogenase: HADHA.
8) 3-Oxotetradecanoyl-CoA <=> Lauroyl-CoA + Acetyl-CoA. Lauroyl-CoA + Acetyl-CoA <=> CoA + 3-Oxotetradecanoyl-CoA (R03858, EC 2.3.1.16). Catalysed by acetyl-CoA acyltransferase 2: ACAA2.
9) Lauroyl-CoA => 2-trans-Dodecenoyl-CoA. Lauroyl-CoA + FAD <=> 2-trans-Dodecenoyl-CoA + FADH2 (R03857, EC 1.3.3.6, 1.3.8.7). Catalysed by acyl-CoA oxidase: ACOX1, ACOX3; acyl-CoA dehydrogenase: ACADM.
10) 2-trans-Dodecenoyl-CoA <=> (S)-3-Hydroxydodecanoyl-CoA. (S)-3-Hydroxydodecanoyl-CoA <=> 2-trans-Dodecenoyl-CoA + H2O (R04170, EC 4.2.1.17). Catalysed by enoyl-CoA hydratase: ECHS1; enoyl-CoA hydratase / 3-hydroxyacyl-CoA dehydrogenase / 3,2-trans-enoyl-CoA isomerase: EHHADH; enoyl-CoA hydratase / long-chain 3-hydroxyacyl-CoA dehydrogenase: HADHA.
11) (S)-3-Hydroxydodecanoyl-CoA <=> 3-Oxododecanoyl-CoA. (S)-3-Hydroxydodecanoyl-CoA + NAD+ <=> 3-Oxododecanoyl-CoA + NADH + H+ (R04741, EC 1.1.1.211, 1.1.1.35). Catalysed by enoyl-CoA hydratase / 3-hydroxyacyl-CoA dehydrogenase / 3,2-trans-enoyl-CoA isomerase: EHHADH; enoyl-CoA hydratase / long-chain 3-hydroxyacyl-CoA dehydrogenase: HADHA.
12) 3-Oxododecanoyl-CoA <=> Decanoyl-CoA + Acetyl-CoA. Decanoyl-CoA + Acetyl-CoA <=> CoA + 3-Oxododecanoyl-CoA (R04742, EC 2.3.1.16). Catalysed by acetyl-CoA acyltransferase 2: ACAA2.
13) Decanoyl-CoA => trans-Dec-2-enoyl-CoA. Decanoyl-CoA + FAD <=> trans-Dec-2-enoyl-CoA + FADH2 (R04754, EC 1.3.3.6, 1.3.8.7). Catalysed by acyl-CoA oxidase: ACOX1, ACOX3; acyl-CoA dehydrogenase: ACADM.
14) trans-Dec-2-enoyl-CoA <=> (S)-Hydroxydecanoyl-CoA. (S)-Hydroxydecanoyl-CoA <=> trans-Dec-2-enoyl-CoA + H2O (R04744, EC 4.2.1.17). Catalysed by enoyl-CoA hydratase: ECHS1; enoyl-CoA hydratase / 3-hydroxyacyl-CoA dehydrogenase / 3,2-trans-enoyl-CoA isomerase: EHHADH; enoyl-CoA hydratase / long-chain 3-hydroxyacyl-CoA dehydrogenase: HADHA.
15) (S)-Hydroxydecanoyl-CoA <=> 3-Oxodecanoyl-CoA. (S)-Hydroxydecanoyl-CoA + NAD+ <=> 3-Oxodecanoyl-CoA + NADH + H+ (R04743, EC 1.1.1.211, 1.1.1.35). Catalysed by enoyl-CoA hydratase / 3-hydroxyacyl-CoA dehydrogenase / 3,2-trans-enoyl-CoA isomerase: EHHADH; enoyl-CoA hydratase / long-chain 3-hydroxyacyl-CoA dehydrogenase: HADHA.
16) 3-Oxodecanoyl-CoA <=> Octanoyl-CoA + Acetyl-CoA. Octanoyl-CoA + Acetyl-CoA <=> CoA + 3-Oxodecanoyl-CoA (R03778, EC 2.3.1.16). Catalysed by acetyl-CoA acyltransferase 2: ACAA2.
17) Octanoyl-CoA => trans-Oct-2-enoyl-CoA. Octanoyl-CoA + FAD <=> trans-Oct-2-enoyl-CoA + FADH2 (R03777, EC 1.3.3.6, 1.3.8.7). Catalysed by acyl-CoA oxidase: ACOX1, ACOX3; acyl-CoA dehydrogenase: ACADM.
18) trans-Oct-2-enoyl-CoA <=> (S)-3-Hydroxyoctanoyl-CoA. (S)-3-Hydroxyoctanoyl-CoA <=> trans-Oct-2-enoyl-CoA + H2O (R04746, EC 4.2.1.17). Catalysed by enoyl-CoA hydratase: ECHS1; enoyl-CoA hydratase / 3-hydroxyacyl-CoA dehydrogenase / 3,2-trans-enoyl-CoA isomerase: EHHADH; enoyl-CoA hydratase / long-chain 3-hydroxyacyl-CoA dehydrogenase: HADHA.
19) (S)-3-Hydroxyoctanoyl-CoA <=> 3-Oxooctanoyl-CoA. (S)-3-Hydroxyoctanoyl-CoA + NAD+ <=> 3-Oxooctanoyl-CoA + NADH + H+ (R04745, EC 1.1.1.211, 1.1.1.35). Catalysed by enoyl-CoA hydratase / 3-hydroxyacyl-CoA dehydrogenase / 3,2-trans-enoyl-CoA isomerase: EHHADH; enoyl-CoA hydratase / long-chain 3-hydroxyacyl-CoA dehydrogenase: HADHA.
20) 3-Oxooctanoyl-CoA <=> Hexanoyl-CoA + Acetyl-CoA. Hexanoyl-CoA + Acetyl-CoA <=> CoA + 3-Oxooctanoyl-CoA (R04747, EC 2.3.1.16). Catalysed by acetyl-CoA acyltransferase 2: ACAA2.
21) Hexanoyl-CoA => trans-Hex-2-enoyl-CoA. Hexanoyl-CoA + FAD <=> trans-Hex-2-enoyl-CoA + FADH2 (R04751, EC 1.3.3.6, 1.3.8.7). Catalysed by acyl-CoA oxidase: ACOX1, ACOX3; acyl-CoA dehydrogenase: ACADM.
22) trans-Hex-2-enoyl-CoA <=> (S)-Hydroxyhexanoyl-CoA. (S)-Hydroxyhexanoyl-CoA <=> trans-Hex-2-enoyl-CoA + H2O (R04749, EC 4.2.1.17). Catalysed by enoyl-CoA hydratase: ECHS1; enoyl-CoA hydratase / 3-hydroxyacyl-CoA dehydrogenase / 3,2-trans-enoyl-CoA isomerase: EHHADH; enoyl-CoA hydratase / long-chain 3-hydroxyacyl-CoA dehydrogenase: HADHA.
23) (S)-Hydroxyhexanoyl-CoA <=> 3-Oxohexanoyl-CoA. (S)-Hydroxyhexanoyl-CoA + NAD+ <=> 3-Oxohexanoyl-CoA + NADH + H+ (R04748, EC 1.1.1.211, 1.1.1.35). Catalysed by enoyl-CoA hydratase / 3-hydroxyacyl-CoA dehydrogenase / 3,2-trans-enoyl-CoA isomerase: EHHADH; enoyl-CoA hydratase / long-chain 3-hydroxyacyl-CoA dehydrogenase: HADHA.
24) 3-Oxohexanoyl-CoA <=> Butanoyl-CoA + Acetyl-CoA. Acetyl-CoA + Butanoyl-CoA <=> CoA + 3-Oxohexanoyl-CoA (R01177, EC 2.3.1.16). Catalysed by acetyl-CoA acyltransferase 2: ACAA2.
25) Butanoyl-CoA => Crotonoyl-CoA. Butanoyl-CoA + FAD <=> FADH2 + Crotonoyl-CoA (R01175, EC 1.3.3.6, 1.3.8.7). Catalysed by acyl-CoA oxidase: ACOX1, ACOX3; acyl-CoA dehydrogenase: ACADM.
26) Crotonoyl-CoA <=> (S)-3-Hydroxybutanoyl-CoA. (S)-3-Hydroxybutanoyl-CoA <=> Crotonoyl-CoA + H2O (R03026, EC 4.2.1.17). Catalysed by enoyl-CoA hydratase: ECHS1; enoyl-CoA hydratase / 3-hydroxyacyl-CoA dehydrogenase / 3,2-trans-enoyl-CoA isomerase: EHHADH; enoyl-CoA hydratase / long-chain 3-hydroxyacyl-CoA dehydrogenase: HADHA.
27) (S)-3-Hydroxybutanoyl-CoA <=> Acetoacetyl-CoA. (S)-3-Hydroxybutanoyl-CoA + NAD+ <=> Acetoacetyl-CoA + NADH + H+ (R01975, EC 1.1.1.35). Catalysed by enoyl-CoA hydratase / 3-hydroxyacyl-CoA dehydrogenase / 3,2-trans-enoyl-CoA isomerase: EHHADH.
28) Acetoacetyl-CoA <=> Acetyl-CoA. 2 Acetyl-CoA <=> CoA + Acetoacetyl-CoA (R00238, EC 2.3.1.16). Catalysed by acetyl-CoA acyltransferase 2: ACAA2.

Further reactions:
- Hexadecanoic acid <=> Palmitoyl-CoA. ATP + Hexadecanoic acid + CoA <=> AMP + Palmitoyl-CoA + Diphosphate (R01280, EC 6.2.1.3). Catalysed by long-chain-fatty-acid---CoA ligase: ACSL5 (307175325), ACSL1 (307179699), ACSL4 (307180006), ACSL6 (307183771), ACSL3 (307188276).
- L-Palmitoylcarnitine => Palmitoyl-CoA. Palmitoyl-CoA + L-Carnitine <=> CoA + L-Palmitoylcarnitine (R01923, EC 2.3.1.21). Catalysed by carnitine O-palmitoyltransferase 2: CPT2 (307184247); carnitine O-palmitoyltransferase 1, muscle isoform: CPT1B (307193678); carnitine O-palmitoyltransferase 1, brain isoform: CPT1C (307178656).
- cis,cis-3,6-Dodecadienoyl-CoA <=> trans,cis-Lauro-2,6-dienoyl-CoA (R04756, EC 5.3.3.8). Catalysed by enoyl-CoA hydratase / 3-hydroxyacyl-CoA dehydrogenase / 3,2-trans-enoyl-CoA isomerase: EHHADH.
- Primary alcohol <=> Aldehyde. Primary alcohol + NAD+ <=> Aldehyde + NADH + H+ (R00623, EC 1.1.1.1). Catalysed by S-(hydroxymethyl)glutathione dehydrogenase / alcohol dehydrogenase: ACYUVP_010667 (307185394), ACYUVP_016795 (307191522); alcohol dehydrogenase 4: ADH4 (307186069).
- Aldehyde <=> Fatty acid. Aldehyde + NAD+ + H2O <=> Fatty acid + NADH + H+ (R00631, EC 1.2.1.3). Catalysed by aldehyde dehydrogenase family 9 member A1: ALDH9A1 (307190303).
- Fatty acid => omega-Hydroxy fatty acid. Fatty acid + Oxygen + [Reduced NADPH---hemoprotein reductase] <=> omega-Hydroxy fatty acid + [Oxidized NADPH---hemoprotein reductase] + H2O (R01348, EC 1.14.14.80). Catalysed by long-chain fatty acid omega-monooxygenase: CYP2U1 (307185960).

Modules complete in this genome:
- beta-Oxidation, acyl-CoA synthesis (M00086)
- beta-Oxidation (M00087)
